L-homoserine biosynthesis in Chlorella ohadii
Subsystem of Chlorella Ohadii GEM (fayazsoleymani/c_ohadii_GEM), a genome-scale metabolic model of Chlorella ohadii. It holds 3 reactions and 2 genes.
The model file names no subsystems; reactions are grouped by the subsystem or pathway that their identifiers have in BiGG, VMH, KEGG or MetaCyc, so a group may be only a fragment of its pathway.

- ATP [chloroplast] + L-homoserine [chloroplast] + 0.000158897 prot_KAI7846055.1 [0] => H+ [chloroplast] + ADP [chloroplast] + O-phospho-L-homoserine [chloroplast]. homoserine kinase (EC 2.7.1.39), encoded by KAI7840387.1.
- 3,8-divinyl chlorophyllide a [endoplasmicReticulum] => 3,8-divinyl chlorophyllide a [mitochondrion]. tRXN_DIVINYLCHLOROPHYLLIDE-A_en_mi, no gene assigned.
- ADP + dethiobiotin + phosphoric acid => ATP + 8-Amino-7-(carboxyamino)nonanoate in the mitochondrion. R12934_r, encoded by KAI7844856.1.

Genes: KAI7840387.1, KAI7844856.1